Malonyl-CoA biosynthesis in Deinococcus ficus

Class: Lipid metabolism. Proteins placed by automatic annotation (unreviewed entries).

Sub-pathway: malonyl-CoA from acetyl-CoA
Step 1 of 1: biotin carboxylase (EC 6.3.4.14). Genes: DFI_00475 (A0A221SSR5)
  N(6)-biotinyl-L-lysyl-[protein] + hydrogencarbonate + ATP = N(6)-carboxybiotinyl-L-lysyl-[protein] + ADP + phosphate + H(+) [RHEA:13501]
Step 1 of 1: acetyl-CoA carboxytransferase (EC 2.1.3.15). Genes: accA (DFI_12150, A0A221SYB9), accD (DFI_12145, A0A221SYH0)
  N(6)-carboxybiotinyl-L-lysyl-[protein] + acetyl-CoA = N(6)-biotinyl-L-lysyl-[protein] + malonyl-CoA [RHEA:54728]
